S100A2: predicted functional interactions
Reactome functional interaction network. Organism: Homo sapiens.

- S100A2 has a predicted functional interaction (classifier score) with S100P (0.89).